Inositol phosphate metabolism in Escherichia coli ERR2221318
Subsystem of AGORA2 Escherichia coli ERR2221318, a genome-scale metabolic model of Escherichia coli ERR2221318, version 2.01. It holds 3 reactions and 1 gene.

- Water + 1D-myo-inositol 1-phosphate(2-) => myo-inositol + hydrogenphosphate in the cytosol. Myo-Inositol 1-Phosphatase (EC 3.1.3.25), encoded by ERR2221318.contigs.RAST.CDS.1061.
- Water + 1D-myo-inositol 3-phosphate(2-) => myo-inositol + hydrogenphosphate in the cytosol. Myo-Inositol 3-Phosphatase (EC 3.1.3.25), encoded by ERR2221318.contigs.RAST.CDS.1061.
- Water + 1D-myo-inositol 4-phosphate(2-) => myo-inositol + hydrogenphosphate in the cytosol. Myo-Inositol 4-Phosphatase (EC 3.1.3.25), encoded by ERR2221318.contigs.RAST.CDS.1061.